Oxidative phosphorylation in Lucilia coeruleiviridis

Class: Energy metabolism. Proteins placed by automatic annotation (unreviewed entries).

Member: cytochrome-c oxidase (EC 7.1.1.9). Genes: COX1 (C0L0H4), COI (D0V1E1)
  4 Fe(II)-[cytochrome c] + O2 + 8 H(+)(in) = 4 Fe(III)-[cytochrome c] + 2 H2O + 4 H(+)(out) [RHEA:11436]
